A KEGG organism pathway
Organism: Sphingopyxis alaskensis (Prokaryotes > Bacteria > Alphaproteobacteria > Sphingopyxis)
Derived from the reference map by orthology, which does not show that the pathway is active here.

Reaction sequence 1 (genes listed for only part of it)
1. Acetyl-CoA => Pyruvate. 2 Reduced ferredoxin + Acetyl-CoA + CO2 + 2 H+ <=> 2 Oxidized ferredoxin + Pyruvate + CoA (R01196, EC 1.2.7.11). Catalysed by 2-oxoglutarate/2-oxoacid ferredoxin oxidoreductase subunit alpha: Sala_1548; 2-oxoglutarate/2-oxoacid ferredoxin oxidoreductase subunit beta: Sala_1547.
2. Pyruvate => Phosphoenolpyruvate. ATP + Pyruvate + Orthophosphate <=> AMP + Phosphoenolpyruvate + Diphosphate (R00206, EC 2.7.9.1). Catalysed by pyruvate, orthophosphate dikinase: Sala_1610.
3. Phosphoenolpyruvate => Oxaloacetate. Orthophosphate + Oxaloacetate <=> H2O + Phosphoenolpyruvate + CO2 (R00345, EC 4.1.1.31). Catalysed by phosphoenolpyruvate carboxylase: Sala_3081.
4. Oxaloacetate => (S)-Malate. (S)-Malate + NAD+ <=> Oxaloacetate + NADH + H+ (R00342, EC 1.1.1.37). Catalysed by malate dehydrogenase: Sala_2230.
5. (S)-Malate <=> Fumarate. (S)-Malate <=> Fumarate + H2O (R01082, EC 4.2.1.2). Catalysed by fumarate hydratase, class I: Sala_0374; fumarate hydratase, class II: Sala_3152.
6. Fumarate <=> Succinate. Quinone + Succinate <=> Hydroquinone + Fumarate (R02164, EC 1.3.5.1). Catalysed by succinate dehydrogenase flavoprotein subunit: Sala_3032; succinate dehydrogenase iron-sulfur subunit: Sala_2234; succinate dehydrogenase cytochrome b subunit: Sala_3030; succinate dehydrogenase membrane anchor subunit: Sala_3031.
7. Succinate => Succinyl-CoA. ATP + Succinate + CoA <=> ADP + Orthophosphate + Succinyl-CoA (R00405, EC 6.2.1.5). Catalysed by succinyl-CoA synthetase alpha subunit: Sala_2229; succinyl-CoA synthetase beta subunit: Sala_0176.
8. Succinyl-CoA => 2-Oxoglutarate. 2 Reduced ferredoxin + Succinyl-CoA + CO2 + 2 H+ <=> 2 Oxidized ferredoxin + 2-Oxoglutarate + CoA (R01197, EC 1.2.7.11, 1.2.7.3). Catalysed by 2-oxoglutarate/2-oxoacid ferredoxin oxidoreductase subunit alpha: Sala_1548; 2-oxoglutarate/2-oxoacid ferredoxin oxidoreductase subunit beta: Sala_1547.
9. 2-Oxoglutarate => Isocitrate. Isocitrate + NADP+ <=> 2-Oxoglutarate + CO2 + NADPH + H+ (R00267, EC 1.1.1.42). Catalysed by isocitrate dehydrogenase: Sala_1964.
10. Isocitrate => cis-Aconitate. Isocitrate <=> cis-Aconitate + H2O (R01900, EC 4.2.1.3). Catalysed by aconitate hydratase: Sala_2096.
11. cis-Aconitate => Citrate. Citrate <=> cis-Aconitate + H2O (R01325, EC 4.2.1.3). Catalysed by aconitate hydratase: Sala_2096.
12. Citrate => (3S)-Citryl-CoA. Reaction R01322. No gene is listed for this step.
13. (3S)-Citryl-CoA => Oxaloacetate + Acetyl-CoA. Reaction R00354. No gene is listed for this step.

Further reactions
- Acetyl-CoA => Malonyl-CoA. ATP + Acetyl-CoA + HCO3- <=> ADP + Orthophosphate + Malonyl-CoA (R00742, EC 6.4.1.2). Catalysed by acetyl-CoA carboxylase, biotin carboxylase subunit: Sala_1439; acetyl-CoA carboxylase carboxyl transferase subunit alpha: Sala_1796; acetyl-CoA carboxylase carboxyl transferase subunit beta: Sala_1062; acetyl-CoA carboxylase biotin carboxyl carrier protein: Sala_1438.
- (S)-Methylmalonyl-CoA => (R)-Methylmalonyl-CoA. (R)-Methylmalonyl-CoA <=> (S)-Methylmalonyl-CoA (R02765, EC 5.1.99.1). Catalysed by methylmalonyl-CoA/ethylmalonyl-CoA epimerase: Sala_1220.
- (R)-Methylmalonyl-CoA <=> Succinyl-CoA (R00833, EC 5.4.99.2). Catalysed by methylmalonyl-CoA mutase: Sala_1221.
- 2-Methylfumaryl-CoA <=> 3-Methylfumaryl-CoA (R09283, EC 5.4.1.3). Catalysed by 2-methylfumaryl-CoA isomerase: Sala_2895.
- 3-Methylfumaryl-CoA => (3S)-Citramalyl-CoA. 3-Methylfumaryl-CoA + H2O <=> (3S)-Citramalyl-CoA (R09282, EC 4.2.1.153). Catalysed by 3-methylfumaryl-CoA hydratase: Sala_1693.
- Acetoacetyl-CoA => Acetyl-CoA. 2 Acetyl-CoA <=> CoA + Acetoacetyl-CoA (R00238, EC 2.3.1.9). Catalysed by acetyl-CoA C-acetyltransferase: Sala_1637, Sala_1809, Sala_2896, Sala_3158, Sala_0781, Sala_1006, Sala_1244, Sala_0110, Sala_1005, Sala_2162.
- 10-Formyltetrahydrofolate => 5,10-Methenyltetrahydrofolate. 5,10-Methenyltetrahydrofolate + H2O <=> 10-Formyltetrahydrofolate + H+ (R01655, EC 3.5.4.9). Catalysed by methylenetetrahydrofolate dehydrogenase (NADP+) / methenyltetrahydrofolate cyclohydrolase: Sala_3097.
- 5,10-Methenyltetrahydrofolate => 5,10-Methylenetetrahydrofolate. 5,10-Methylenetetrahydrofolate + NADP+ <=> 5,10-Methenyltetrahydrofolate + NADPH (R01220, EC 1.5.1.5). Catalysed by methylenetetrahydrofolate dehydrogenase (NADP+) / methenyltetrahydrofolate cyclohydrolase: Sala_3097.
- 5,10-Methylenetetrahydrofolate => 5-Methyltetrahydrofolate. 5-Methyltetrahydrofolate + NAD+ <=> 5,10-Methylenetetrahydrofolate + NADH + H+ (R07168, EC 1.5.1.54). Catalysed by methylenetetrahydrofolate reductase (NADH): Sala_0035.
- Acetate => Acetyl-CoA. ATP + Acetate + CoA <=> AMP + Diphosphate + Acetyl-CoA (R00235, EC 6.2.1.1). Catalysed by acetyl-CoA synthetase: Sala_1811.

The pathway described above: Carbon fixation pathways in prokaryotes - Sphingopyxis alaskensis
KEGG pathway sal00720
Class: Metabolism > Energy metabolism
